MapMan bin: Chromatin organisation > post-translational histone modification > histone methylation > JmjC-domain histone demethylase activities > histone demethylase *(PKDM13)
Species: Solanum tuberosum
Database: MapMan bin assignment (Mercator4 v7, UniTato)
Identifier: 11.3.1.4.11
Parent bin: Chromatin organisation > post-translational histone modification > histone methylation > JmjC-domain histone demethylase activities

Genes assigned to this bin (1):
- Soltu.DM.08G020390
